Organism: Davidia involucrata
Source: MapMan bin assignment (PLAZA 5.0)

Genes assigned to this bin (1):
- Dinv43438

MapMan bin: Secondary metabolism > terpenoids > carotenoid biosynthesis > apocarotenoids > class-CCD1 carotenoid cleavage dioxygenase
Identifier: 9.1.6.3.1
Parent bin: Secondary metabolism > terpenoids > carotenoid biosynthesis > apocarotenoids
